Penicillium chrysogenum genome-scale model (ModelSEED/ModelSEEDDatabase): Histidine metabolism
Organism: Penicillium chrysogenum
10 reactions.

reaction | equation | compartment | EC | gene rule | PMID
r0646: 1-(5-phospho-D-ribosyl)-ATP:diphosphate phospho-alpha-D-ribosyl-transferase | 5-phospho-alpha-D-ribose 1-diphosphate + ATP => 1-(5-phospho-D-ribosyl)-ATP + diphosphate | cytosol | 2.4.2.17 | - | -
r0638: phosphoribosyl-ATP pyrophosphohydrolase | 1-(5-phospho-D-ribosyl)-ATP + H2O => diphosphate + phosphoribosyl-AMP | cytosol | 3.6.1.31 | - | -
r0639: 1-(5-phospho-D-ribosyl)-AMP 1,6-hydrolase | H2O + phosphoribosyl-AMP => 1-(5-phospho-D-ribosyl)-5-[(5-phospho-D-ribosylamino)methylideneamino]imidazole-4-carboxamide | cytosol | 3.5.4.19 | - | -
r0642: N-(5'-phospho-D-ribosylformimino)-5-amino-1-(5''-phospho-D-ribosyl)-4-imidazolecarboxamide ketol-isomerase | 1-(5-phospho-D-ribosyl)-5-[(5-phospho-D-ribosylamino)methylideneamino]imidazole-4-carboxamide => 5-[(5-phospho-1-deoxy-D-ribulos-1-ylamino)methylideneamino]-1-(5-phospho-D-ribosyl)imidazole-4-carboxamide | cytosol | 5.3.1.16 | - | -
r0640: glutamine amidotransferase cyclase | 5-[(5-phospho-1-deoxy-D-ribulos-1-ylamino)methylideneamino]-1-(5-phospho-D-ribosyl)imidazole-4-carboxamide + L-glutamine => 5-amino-1-(5-phospho-D-ribosyl)imidazole-4-carboxamide + D-erythro-1-(imidazol-4-yl)glycerol 3-phosphate + L-glutamate | cytosol | 2.4.2.- | - | -
r0643: D-erythro-1-(Imidazol-4-yl)glycerol 3-phosphate hydro-lyase | D-erythro-1-(imidazol-4-yl)glycerol 3-phosphate => 3-(imidazol-4-yl)-2-oxopropyl phosphate + H2O | cytosol | 4.2.1.19 | - | -
r0644: 5-amino-2-oxopentanoate:2-oxoglutarate aminotransferase | 3-(imidazol-4-yl)-2-oxopropyl phosphate + L-glutamate => 2-oxoglutarate + L-histidinol phosphate | cytosol | 2.6.1.9 | - | -
r0645: L-histidinol-phosphate phosphohydrolase | H2O + L-histidinol phosphate => L-histidinol + phosphate | cytosol | 3.1.3.15 | - | -
r0647: L-histidinol:NAD+ oxidoreductase | H2O + L-histidinol + 2 NAD(+) => L-histidine + 2 NADH | cytosol | 1.1.1.23 | - | -
r0641: S-adenosyl-L-methionine:L-histidine N-methyltransferase | L-histidine + S-adenosyl-L-methionine => N(pi)-methyl-L-histidine + S-adenosyl-L-homocysteine | cytosol | 2.1.1.- | - | -